Carbohydrate-active enzymes of one genome, by CAZy family (locus or protein name [GenBank protein]).
Glycoside Hydrolases (GH) in 15 proteins; GlycosylTransferases (GT) in 36 proteins; Carbohydrate Esterases (CE) in 2 proteins; Carbohydrate-Binding Modules (CBM) in 5 proteins

GH3 (1): CO688_03360 [ATF74470.1]
GH13 (1): CO688_03685 (TreC) [ATF74533.1]
GH23 (3): CO688_03480 [ATF74494.1]; CO688_09775 [ATF75660.1]; CO688_06795 [ATF75974.1]
GH24 (1): CO688_00335 [ATF73914.1]
GH32 (1): CO688_04485 [ATF74684.1]
GH33 (2): CO688_00785 [ATF73997.1]; CO688_09130 [ATF75547.1]
GH77 (1): CO688_10935 (MalQ) [ATF75868.1]
GH102 (1): CO688_09545 [ATF75620.1]
GH103 (1): CO688_10795 [ATF75841.1]
GHnc (1): CO688_07440 [ATF75234.1]
GT2 (6): CO688_08400 [ATF75415.1]; CO688_01385 [ATF74103.1]; CO688_06730 [ATF75106.1]; CO688_10790 [ATF75998.1]; CO688_10785 [ATF75840.1]; CO688_06015 [ATF74965.1]
GT2+GT2 (1): CO688_01375 [ATF74101.1]
GT4 (3): CO688_09080 [ATF75537.1]; CO688_08410 [ATF75417.1]; CO688_09100 [ATF75541.1]
GT5 (1): CO688_10955 [ATF75872.1]
GT8 (1): CO688_08405 [ATF75416.1]
GT9 (5): CO688_06710 [ATF75102.1]; CO688_08380 [ATF75411.1]; CO688_04505 (WaaF) [ATF74688.1]; CO688_04510 [ATF74689.1]; CO688_06670 [ATF75094.1]
GT19 (1): CO688_03820 [ATF75960.1]
GT25 (3): CO688_10775 [ATF75838.1]; CO688_08385 [ATF75412.1]; CO688_08395 [ATF75414.1]
GT28 (1): CO688_02985 (MurG) [ATF74400.1]
GT30 (1): CO688_06725 [ATF75105.1]
GT32 (1): CO688_08485 [ATF75431.1]
GT35 (1): CO688_10960 [ATF75873.1]
GT51 (4): CO688_10395 (MrcB) [ATF75777.1]; CO688_07960 [ATF75329.1]; CO688_00525 (PbpC) [ATF73951.1]; CO688_09765 [ATF75658.1]
GT52 (1): CO688_10770 [ATF75837.1]
GT80 (1): CO688_02705 [ATF74348.1]
GT107+GT107 (1): CO688_01365 [ATF74099.1]
GT119 (2): CO688_04110 [ATF74610.1]; CO688_02990 (FtsW) [ATF74401.1]
GT121 (1): CO688_04415 [ATF74670.1]
GT129 (1): CO688_10780 [ATF75839.1]
CE9 (1): CO688_01895 [ATF74198.1]
CE11 (1): CO688_02955 (LpxC) [ATF74394.1]
CBM48+GH13 (2): CO688_10940 [ATF75869.1]; CO688_10945 (GlgX) [ATF75870.1]
CBM50 (1): CO688_03935 [ATF74580.1]
CBM50+CBM50 (2): CO688_06275 [ATF75016.1]; CO688_02050 [ATF74226.1]

Name of this entry: Pasteurella multocida FDAARGOS_384.